Riboflavin biosynthesis in Acinetobacter populi

Class: Cofactor biosynthesis. Proteins placed by automatic annotation (unreviewed entries).

Sub-pathway: 2-hydroxy-3-oxobutyl phosphate from D-ribulose 5-phosphate
Step 1 of 1: 3,4-dihydroxy-2-butanone-4-phosphate synthase (EC 4.1.99.12). Genes: ribB (CAP51_16155, A0A1Z9YU98), ribB (CAP51_05425, A0A1Z9Z3N6)
  D-ribulose 5-phosphate = (2S)-2-hydroxy-3-oxobutyl phosphate + formate + H(+) [RHEA:18457]

Sub-pathway: 5-amino-6-(D-ribitylamino)uracil from GTP
Step 1 of 4: GTP cyclohydrolase II (EC 3.5.4.25). Genes: ribA (CAP51_16385, A0A1Z9YUB3)
  GTP + 4 H2O = 2,5-diamino-6-hydroxy-4-(5-phosphoribosylamino)-pyrimidine + formate + 2 phosphate + 3 H(+) [RHEA:23704]
Step 2 of 4: diaminohydroxyphosphoribosylaminopyrimidine deaminase (EC 3.5.4.26); 5-amino-6-(5-phosphoribosylamino)uracil reductase (EC 1.1.1.193). Genes: CAP51_12275 (A0A1Z9YWX6)
  2,5-diamino-6-hydroxy-4-(5-phosphoribosylamino)-pyrimidine + H2O + H(+) = 5-amino-6-(5-phospho-D-ribosylamino)uracil + NH4(+) [RHEA:21868]
  5-amino-6-(5-phospho-D-ribitylamino)uracil + NADP(+) = 5-amino-6-(5-phospho-D-ribosylamino)uracil + NADPH + H(+) [RHEA:17845]

Sub-pathway: riboflavin from 2-hydroxy-3-oxobutyl phosphate and 5-amino-6-(D-ribitylamino)uracil
Step 1 of 2: 6,7-dimethyl-8-ribityllumazine synthase (EC 2.5.1.78). Genes: ribH (CAP51_05430, A0A1Z9Z3H9)
  (2S)-2-hydroxy-3-oxobutyl phosphate + 5-amino-6-(D-ribitylamino)uracil = 6,7-dimethyl-8-(1-D-ribityl)lumazine + phosphate + 2 H2O + H(+) [RHEA:26152]
